EMBL GEMs Corynebacterium diphtheriae NCTC11397: Citric Acid Cycle
Organism: Corynebacterium diphtheriae NCTC11397
10 reactions and 10 genes.
The model file names no subsystems; reactions are grouped by the subsystem or pathway that their identifiers have in BiGG, VMH, KEGG or MetaCyc, so a group may be only a fragment of its pathway.

1. Oxoglutarate dehydrogenase (dihydrolipoamide S-succinyltransferase) (AKGDb), EC 2.3.1.61
   CoA + S Succinyldihydrolipoamide => Succinyl-CoA + Dihydrolipoamide  (cytosol)
   Genes: sucB

2. Fumarase (FUM), EC 4.2.1.2
   Fumarate + H2O <=> L-Malate  (cytosol)
   Genes: AT687_RS04090

3. Malate dehydrogenase (MDH), EC 1.1.1.37
   L-Malate + NAD+ <=> H+ + NADH + Oxaloacetate  (cytosol)
   Genes: AT687_RS01690 or AT687_RS08670

4. Citrate synthase (CS), EC 2.3.3.3
   Acetyl-CoA + H2O + Oxaloacetate => Citrate + CoA + H+  (cytosol)
   Genes: WP_014318818.1

5. Aconitase (ACONT), EC 4.2.1.3
   Citrate <=> Isocitrate  (cytosol)
   Genes: acnA

6. Isocitrate dehydrogenase (NADP) (ICDHyr), EC 1.1.1.42
   Isocitrate + NADP+ <=> 2-Oxoglutarate + CO2 + NADPH  (cytosol)
   Genes: AT687_RS02740

7. 2 oxoglutarate decarboxylase (OXGDC), EC 4.1.1.71
   2-Oxoglutarate + H+ => CO2 + Succinic semialdehyde  (cytosol)
   Genes: AT687_RS04400

8. Citrate lyase (CITL), EC 4.1.3.6
   Citrate => Acetate + Oxaloacetate  (cytosol)
   Genes: AT687_RS03645

9. Malate dehydrogenase (ubiquinone 8 as acceptor) (MDH2)
   L-Malate + Ubiquinone-8 => Oxaloacetate + Ubiquinol-8  (cytosol)
   Genes: mqo

10. Malate dehydrogenase (menaquinone 8 as acceptor) (MDH3)
   L-Malate + Menaquinone 8 => Menaquinol 8 + Oxaloacetate  (cytosol)
   Genes: mqo

Genes: acnA, sucB, AT687_RS03645, WP_014318818.1, AT687_RS04090, AT687_RS02740, AT687_RS01690, AT687_RS08670, mqo, AT687_RS04400